Galactose metabolism in Paenibacillus curdlanolyticus YK9
Subsystem of EMBL GEMs Paenibacillus curdlanolyticus YK9, a genome-scale metabolic model of Paenibacillus curdlanolyticus YK9. It holds 4 reactions and 3 genes.
The model file names no subsystems; reactions are grouped by the subsystem or pathway that their identifiers have in BiGG, VMH, KEGG or MetaCyc, so a group may be only a fragment of its pathway.

reaction | equation | compartment | EC | gene rule | PMID
Galactose 1 phosphate uridylyltransferase | Alpha-D-Galactose 1-phosphate + H+ + UTP <-> Diphosphate + UDPgalactose | cytosol | 2.7.7.64 | WP_006038425.1 | -
Raffinose galactohydrolase | H2O + Raffinose -> D-Galactose + Sucrose | cytosol | 3.2.1.22 | WP_006039971.1 | -
Beta-glucuronidase (tryptophanyl) | H2O + Tryptophanyl-beta-D-glucuronide -> D-Glucuronate + H+ + L-Tryptophan | cytosol | - | WP_006039041.1 | -
Glucuronosyltransferase (tryptophanyl) | L-Tryptophan + UDP-D-glucuronate <-> UDP + Tryptophanyl-beta-D-glucuronide | cytosol | - | - | -